# transport pathway

Organism: Mus musculus
Source: Rat Genome Database Pathway Ontology annotations
Further genes annotated only to more specific terms: 356
Evidence codes: ISS sequence or structural similarity

A pathway that mediates or facilitates the movement of biochemical material, organic and inorganic substances and/or drugs.

Genes annotated directly (2):
- Abca5 (ATP-binding cassette, sub-family A member 5): ISS PMID:16162093
- Abca3 (ATP-binding cassette, sub-family A member 3): ISS PMID:15985750

Identifier: PW:0000103
Parent terms: is a regulatory pathway
Child terms with annotated genes: transport pathway for the elimination of drugs, endogenous or exogenous compounds and metabolites (13); water transport pathway (9); protein transport pathway (43); altered transport pathway (3); sugar transport pathway (79); bile acid transport pathway (71); RNA transport pathway (38); phosphate transport pathway (5); cholesterol transport pathway (9); ion transport pathway (76); mitochondria transport pathway (33)
